L-leucine biosynthesis in Selaginella moellendorffii

Class: Amino-acid biosynthesis. Proteins placed by automatic annotation (unreviewed entries).

Sub-pathway: L-leucine from 3-methyl-2-oxobutanoate
Step 1 of 4: 2-isopropylmalate synthase (EC 2.3.3.13). Genes: SELMODRAFT_111991 (D8S9Y1), SELMODRAFT_187069 (D8TBG6)
  3-methyl-2-oxobutanoate + acetyl-CoA + H2O = (2S)-2-isopropylmalate + CoA + H(+) [RHEA:21524]
Step 3 of 4: 3-isopropylmalate dehydrogenase (EC 1.1.1.85). Genes: SELMODRAFT_111515 (D8S8Y1), SELMODRAFT_159446 (D8SYE8)
  (2R,3S)-3-isopropylmalate + NAD(+) = 4-methyl-2-oxopentanoate + CO2 + NADH [RHEA:32271]

Not placed at a step:
Other members. Genes: SELMODRAFT_439578 (D8R661), SELMODRAFT_268577 (D8SGC9)
